Organism: Malassezia sympodialis ATCC 42132. Proteins placed by automatic annotation (unreviewed entries).

Sub-pathway: CTP from UDP
Step 2 of 2: CTP synthase (glutamine hydrolyzing) (EC 6.3.4.2). Genes: URA7 (MSYG_3311, M5E8L1)
  UTP + L-glutamine + ATP + H2O = CTP + L-glutamate + ADP + phosphate + 2 H(+) [RHEA:26426]

Pathway: CTP biosynthesis via de novo pathway (pyrimidine metabolism) in Malassezia sympodialis ATCC 42132.
